NAD metabolism in Halococcus morrhuae DSM1307
Subsystem of AGORA2 Halococcus morrhuae DSM1307, a genome-scale metabolic model of Halococcus morrhuae DSM1307, version 2.01. It holds 12 reactions and 9 genes.
Reactions are grouped by the subsystem they have in other AGORA2 strains.

- L-aspartate + Water + O2 => Hydrogen peroxide + Ammonium + Oxaloacetate in the cytoplasm. L-aspartate oxidase (EC 1.4.3.16), encoded by g.224181.CDS.2596.
- L-aspartate + O2 => Hydrogen peroxide + proton + Iminoaspartate in the cytoplasm. L-aspartate oxidase (EC 1.4.3.16), encoded by g.224181.CDS.2596.
- Dihydroxyacetone phosphate + Iminoaspartate => 2 Water + hydrogenphosphate + quinolinate(2-) in the cytoplasm. quinolinate synthase (EC 4.1.99.-), encoded by g.224181.CDS.2770.
- 2 proton + 5-Phospho-alpha-D-ribose 1-diphosphate + quinolinate(2-) => Carbon dioxide + Nicotinate D-ribonucleotide + Diphosphate in the cytoplasm. Nicotinate-Nucleotide Diphosphorylase (Carboxylating) (EC 2.4.2.19), encoded by g.224181.CDS.2226.
- ATP + proton + Nicotinate D-ribonucleotide => Deamino-NAD+ + Diphosphate in the cytoplasm. Nicotinate-Nucleotide Adenylyltransferase (EC 2.7.7.1, 2.7.7.18), no gene assigned.
- ATP + Deamino-NAD+ + Ammonium => AMP + proton + Nicotinamide adenine dinucleotide + Diphosphate in the cytoplasm. NAD synthase (nh3) (EC 6.3.1.5, 6.3.5.1), encoded by g.224181.CDS.149.
- 5,6-Dimethylbenzimidazole + Nicotinate D-ribonucleotide => N1-(5-Phospho-alpha-D-ribosyl)-5,6-dimethylbenzimidazole + proton + Nicotinate in the cytoplasm. Nicotinate-nucleotide dimethylbenzimidazole phosphoribosyltransferase (EC 2.4.2.21), encoded by g.224181.CDS.104.
- proton + Nicotinate + 5-Phospho-alpha-D-ribose 1-diphosphate => Nicotinate D-ribonucleotide + Diphosphate in the cytoplasm. NAPRTase (EC 2.4.2.11), encoded by g.224181.CDS.51.
- ATP + Nicotinamide adenine dinucleotide => ADP + proton + Nicotinamide adenine dinucleotide phosphate in the cytoplasm. NAD Kinase (EC 2.7.1.23), encoded by g.224181.CDS.2534.
- dTTP + Nicotinamide adenine dinucleotide => dTDP + proton + Nicotinamide adenine dinucleotide phosphate in the cytoplasm. NAD kinase (dTTP) (EC 2.7.1.23), encoded by g.224181.CDS.2534.
- ATP + proton + NMN => Nicotinamide adenine dinucleotide + Diphosphate in the cytoplasm. nicotinamide-nucleotide adenylyltransferase (EC 2.7.7.1, 2.7.7.18), encoded by g.224181.CDS.251.
- Water + Nicotinamide => Nicotinate + Ammonium in the cytoplasm. nicotinamidase (EC 3.5.1.19), encoded by g.224181.CDS.819.